Poly-(R)-3-hydroxybutanoate biosynthesis in Stenotrophomonas acidaminiphila

Class: Biopolymer metabolism. Proteins placed by automatic annotation (unreviewed entries).

Other members. Genes: phaC_1 (AOT14_17520, A0A0S1AZB0), AOT14_17510 (A0A0S1AZF6)
